UMP biosynthesis via de novo pathway in Pseudidiomarina aestuarii

Class: Pyrimidine metabolism. Proteins placed by automatic annotation (unreviewed entries).

Sub-pathway: (S)-dihydroorotate from bicarbonate
Step 1 of 3: carbamoyl-phosphate synthase (glutamine-hydrolyzing) (EC 6.3.5.5); glutaminase (EC 3.5.1.2). Genes: carA (CWE22_04440, A0A7Z7ETT9)
  hydrogencarbonate + L-glutamine + 2 ATP + H2O = carbamoyl phosphate + L-glutamate + 2 ADP + phosphate + 2 H(+) [RHEA:18633]
  L-glutamine + H2O = L-glutamate + NH4(+) [RHEA:15889]
Step 1 of 3: carbamoyl-phosphate synthase (glutamine-hydrolyzing) (EC 6.3.5.5); carbamoyl-phosphate synthase (ammonia) (EC 6.3.4.16). Genes: carB (CWE22_04435, A0A7Z7ETT8)
  hydrogencarbonate + L-glutamine + 2 ATP + H2O = carbamoyl phosphate + L-glutamate + 2 ADP + phosphate + 2 H(+) [RHEA:18633]
  hydrogencarbonate + NH4(+) + 2 ATP = carbamoyl phosphate + 2 ADP + phosphate + 2 H(+) [RHEA:18029]
Step 2 of 3: aspartate carbamoyltransferase (EC 2.1.3.2). Genes: CWE22_11525 (A0A7Z6ZRK4)
  carbamoyl phosphate + L-aspartate = N-carbamoyl-L-aspartate + phosphate + H(+) [RHEA:20013]
Step 3 of 3: dihydroorotase (EC 3.5.2.3). Genes: pyrC (CWE22_06715, A0A7Z6ZV16)
  (S)-dihydroorotate + H2O = N-carbamoyl-L-aspartate + H(+) [RHEA:24296]

Sub-pathway: orotate from (S)-dihydroorotate (quinone route)
Step 1 of 1: dihydroorotate dehydrogenase (quinone) (EC 1.3.5.2). Genes: pyrD (CWE22_02495, A0A7Z7ETH2)
  (S)-dihydroorotate + a quinone = orotate + a quinol [RHEA:30187]

Sub-pathway: UMP from orotate
Step 1 of 2: orotate phosphoribosyltransferase (EC 2.4.2.10). Genes: pyrE (CWE22_08945, A0A7Z6ZS71)
  orotidine 5'-phosphate + diphosphate = orotate + 5-phospho-alpha-D-ribose 1-diphosphate [RHEA:10380]
Step 2 of 2: orotidine-5'-phosphate decarboxylase (EC 4.1.1.23). Genes: pyrF (CWE22_02005, A0A7Z6ZTI3)
  orotidine 5'-phosphate + H(+) = UMP + CO2 [RHEA:11596]

Not placed at a step:
Other members. Genes: CWE22_01075 (A0A7Z6ZT23)
